Target: Ccl21b
Organism: Mus musculus (translated from human by orthology)
Identifier: P86792
Protein name: C-C motif chemokine 21b

Regulation collected from pathway and interaction resources:
- Signalling regulators without a cited paper, each activates Ccl21b: Gast [Wang]
- Relb (Transcription factor RelB) induces transcription of Ccl21b [CytReg, KEGG, TRRUST, DoRothEA confidence A; PMID 15470505, 20953353]
- Nfkb2 (Nuclear factor NF-kappa-B p100 subunit) induces transcription of Ccl21b [KEGG, TRRUST, DoRothEA confidence A; PMID 20953353]
- Binding partners, no direction known: Ctsd [HPRD, InnateDB; PMID 12651610]; Igfbp7 [HPRD, SPIKE; PMID 12847218, 16713569]; Ubqln4 [HPRD, SPIKE; PMID 16713569]